GMP biosynthesis in Dokdonella fugitiva

Class: Purine metabolism. Proteins placed by automatic annotation (unreviewed entries).

Sub-pathway: GMP from XMP (L-Gln route)
Step 1 of 1: GMP synthase (glutamine-hydrolyzing) (EC 6.3.5.2). Genes: guaA (EV148_10420, A0A4R2IAG1), guaA (FHW12_000431, A0A839EZ99)
  XMP + L-glutamine + ATP + H2O = GMP + L-glutamate + AMP + diphosphate + 2 H(+) [RHEA:11680]
